(R)-pantothenate biosynthesis in Nesterenkonia sandarakina

Class: Cofactor biosynthesis. Proteins placed by automatic annotation (unreviewed entries).

Sub-pathway: (R)-pantoate from 3-methyl-2-oxobutanoate
Step 1 of 2: 3-methyl-2-oxobutanoate hydroxymethyltransferase (EC 2.1.2.11). Genes: panB (BCL67_109171, A0A2T0YJ87), panB (HNR11_002142, A0A7Z0E9V1)
  (6R)-5,10-methylene-5,6,7,8-tetrahydrofolate + 3-methyl-2-oxobutanoate + H2O = 2-dehydropantoate + (6S)-5,6,7,8-tetrahydrofolate [RHEA:11824]

Sub-pathway: beta-alanine from L-aspartate
Step 1 of 1: aspartate 1-decarboxylase (EC 4.1.1.11). Genes: panD (BCL67_105178, A0A2T0YQE6), panD (HNR11_001192, A0A7Z0J3D7)
  L-aspartate + H(+) = beta-alanine + CO2 [RHEA:19497]

Sub-pathway: (R)-pantothenate from (R)-pantoate and beta-alanine
Step 1 of 1: pantoate--beta-alanine ligase (AMP-forming) (EC 6.3.2.1). Genes: panC (BCL67_104113, A0A2T0YQS4), panC (HNR11_001074, A0A7Z0E8E9)
  (R)-pantoate + beta-alanine + ATP = (R)-pantothenate + AMP + diphosphate + H(+) [RHEA:10912]
